Gut microbiome atlas model msp_1556: Sphingolipid metabolism
Organism: Holdemania filiformis (metagenomic species pangenome msp_1556)
8 reactions.
The model file names no subsystems; reactions are grouped by the subsystem or pathway that their identifiers have in BiGG, VMH, KEGG or MetaCyc, so a group may be only a fragment of its pathway.

reaction | equation | compartment | EC | gene rule | PMID
rxn02409: beta-D-Galactosyl-1,4-beta-D-glucosylceramide galactohydrolase | H2O + LacCer -> beta D-Galactose + Glucocerebroside | cytosol | 3.2.1.23 | - | -
rxn01089: D-Glucosyl-N-acylsphingosine glucohydrolase | H2O + Glucocerebroside -> D-Glucose + Ceramide | cytosol | 3.2.1.45 | - | -
rxn02821: Acylneuraminyl hydrolase | H2O + GM4 -> Neu5Ac + Cerebroside | cytosol | 3.2.1.18 | - | -
rxn04375: N-acylsphingosine amidohydrolase | H2O + Dihydroceramide -> Carboxylic acid + Sphinganine | cytosol | 3.5.1.23 | - | -
rxn04383: Phytoceramide amidohydrolase | H2O + Ceramide II -> Carboxylic acid + Phytosphingosine | cytosol | 3.5.1.23 | - | -
rxn06798: Sulfatide sulfohydrolase | H2O + Sulfatide -> Sulfate + H+ + Cerebroside | cytosol | 3.1.6.1, 3.1.6.8 | - | -
rxn11567: beta-D-Galactosyl-1,4-beta-D-glucosylceramide galactohydrolase | H2O + LacCer -> Galactose + Glucocerebroside | cytosol | 3.2.1.23 | - | -
rxn11587: Digalactosylceramide galactohydrolase | H2O + Digalactosylceramide -> Galactose + Cerebroside | cytosol | 3.2.1.22 | - | -